Organism: Vigna unguiculata

Inferred computationally, by protein orthology, from the curated rice pathway; names of forms and residue numbers follow that pathway's proteins.

Steps (the source gives no order):

1. Formation of L-Gln from L-Glu in cytosol
Inputs: NH3 + ATP + L-Glu
Outputs: ADP + L-Gln + Pi
Location: cytosol
Catalysed by: Homologues of glutamate-ammonia ligase, glutamine synthetase activity (EC 6.3.1.2)
Where:
  L-Glu = L-glutamate(1-)
  L-Gln = L-glutamine zwitterion
  Homologues of glutamate-ammonia ligase = any of Vigun04g034200.v1.2, Vigun08g143500.v1.2
Leads on, in another pathway, to: L-glutamine+2-oxaloglutarate+ 2 reduced ferredoxins->2 L-glutamate+2 oxidized ferredoxins; glutamate synthesis (NADH dependent) plastidic

2. nitrate reductase (NADH)
Inputs: H+ + NADH + NO3-
Outputs: H2O + NAD+ + Nitrite
Location: cytosol
Catalysed by: Homologues of nitrate reductase (LOC_OS02G53130), nitrate reductase (NADH) activity (EC 1.7.1.1)
Where:
  NO3- = nitrate
  Homologues of nitrate reductase (LOC_OS02G53130) = any of Vigun09g170600.v1.2, Vigun08g093300.v1.2

Participating genes (4): Vigun04g034200.v1.2, Vigun08g093300.v1.2, Vigun08g143500.v1.2, Vigun09g170600.v1.2

Pathway: Nitrate assimilation
Plant Reactome R-VUN-1119291; GO: nitrate assimilation (GO:0042128)

Parent pathway: Inorganic nutrients metabolism